Fatty acid metabolism in Nannochloropsis salina CCMP1776

Class: Lipid metabolism. Proteins placed by automatic annotation (unreviewed entries).

Other members. Genes: NSK_007398 (A0A4D9CTS2), NSK_004966 (A0A4D9D5K9), NSK_000677 (A0A4D9DHI6)
